MapMan bin: Amino acid metabolism > degradation > branched-chain amino acid > branched-chain alpha-keto acid dehydrogenase complex > E1 2-oxoisovalerate dehydrogenase subcomplex > subunit beta
Species: Lotus japonicus
Database: MapMan bin assignment (PLAZA 5.0)
Identifier: 4.2.7.2.1.2
Parent bin: Amino acid metabolism > degradation > branched-chain amino acid > branched-chain alpha-keto acid dehydrogenase complex > E1 2-oxoisovalerate dehydrogenase subcomplex

Genes assigned to this bin (1):
- Lj3g0021477
